A KEGG organism pathway
Organism: Rhinolophus hipposideros (lesser horseshoe bat) (Eukaryotes > Animals > Mammals > Chiroptera)
Projected from a reference pathway through KEGG orthologs, so not all of it need apply to this organism.
Only part of this genome's gene assignments is listed here.

## Interactions and regulation (reference wiring, genes placed by orthology)
  Key: -> activation, -| inhibition, => induced expression, =| repressed expression, --- binding, -+- dissociation, ..> indirect effect, -/- lost interaction, ... state change.
  LOC308490892/LOC308490893 -> ADCY1 group (ADCY1, ADCY2, ADCY3, ADCY4, ADCY5)
  ADCY1 group -> 3',5'-Cyclic AMP
  3',5'-Cyclic AMP -> PRKACB/PRKACA
  PRKACB/PRKACA -> PAX8; CREB1 group (CREB1, ATF4, CREB3L4, CREB3L2, CREB3L1, CREB3, CREB3L3, CREB5, ATF6B)
  CREB1 group => TG
  PAX8 => TG
  LOC308504853 -> PLCB4 group (PLCB4, PLCB1, PLCB2, PLCB3)
  PLCB4 group -> Diacylglycerol; D-myo-Inositol 1,4,5-trisphosphate
  D-myo-Inositol 1,4,5-trisphosphate -> ITPR1/ITPR2
  Diacylglycerol -> PRKCA/PRKCB/PRKCG
  PRKCA/PRKCB/PRKCG -> PAX8; CREB1 group
  LOC308488538 --- TG
  3-Iodo-L-tyrosine --- TG
  3,5-Diiodo-L-tyrosine --- TG
  Triiodothyronine --- TG
  Thyroxine --- TG

## Genes
  GSR (308496663): glutathione reductase (NADPH) [K00383; EC 1.8.1.7]
  TPO (308506040): thyroid peroxidase [K00431; EC 1.11.1.8]
  GPX3 (308491626): glutathione peroxidase [K00432; EC 1.11.1.9]
  GPX2 (308498437): glutathione peroxidase [K00432; EC 1.11.1.9]
  GPX8 (308499913): glutathione peroxidase [K00432; EC 1.11.1.9]
  GPX7 (308500775): glutathione peroxidase [K00432; EC 1.11.1.9]
  GPX1 (308507512): glutathione peroxidase [K00432; EC 1.11.1.9]
  PRKCA (308488212): classical protein kinase C alpha type [K02677; EC 2.7.11.13]
  PRKACB (308500581): protein kinase A [K04345; EC 2.7.11.11]
  PRKACA (308509116): protein kinase A [K04345; EC 2.7.11.11]
  ATF4 (308501708): cyclic AMP-dependent transcription factor ATF-4 [K04374]
  LOC308490892 (308490892): guanine nucleotide-binding protein G(s) subunit alpha [K04632]
  LOC308490893 (308490893): guanine nucleotide-binding protein G(s) subunit alpha [K04632]
  LOC308504853 (308504853): guanine nucleotide-binding protein G(q) subunit alpha [K04634]
  ITPR1 (308507051): inositol 1,4,5-triphosphate receptor type 1 [K04958]
  ITPR2 (308502751): inositol 1,4,5-triphosphate receptor type 2 [K04959]
  PLCB4 (308490811): phosphatidylinositol phospholipase C, beta [K05858; EC 3.1.4.11]
  PLCB1 (308491341): phosphatidylinositol phospholipase C, beta [K05858; EC 3.1.4.11]
  PLCB2 (308497538): phosphatidylinositol phospholipase C, beta [K05858; EC 3.1.4.11]
  PLCB3 (308504243): phosphatidylinositol phospholipase C, beta [K05858; EC 3.1.4.11]
  CREB1 (308498640): cyclic AMP-responsive element-binding protein 1 [K05870]
  ADCY1 (308510581): adenylate cyclase 1 [K08041; EC 4.6.1.1]
  ADCY2 (308500075): adenylate cyclase 2 [K08042; EC 4.6.1.1]
  ADCY3 (308506087): adenylate cyclase 3 [K08043; EC 4.6.1.1]
  ADCY4 (308497683): adenylate cyclase 4 [K08044; EC 4.6.1.1]
  ADCY5 (308487676): adenylate cyclase 5 [K08045; EC 4.6.1.1]
  CGA (308492483): glycoprotein hormones alpha chain [K08522]
  CREB5 (308510290): cyclic AMP-responsive element-binding protein 5 [K09047]
  CREB3L4 (308487917): cyclic AMP-responsive element-binding protein 3 [K09048]
  CREB3L2 (308493079): cyclic AMP-responsive element-binding protein 3 [K09048]
  CREB3L1 (308503642): cyclic AMP-responsive element-binding protein 3 [K09048]
  CREB3 (308504621): cyclic AMP-responsive element-binding protein 3 [K09048]
  CREB3L3 (308509144): cyclic AMP-responsive element-binding protein 3 [K09048]
  ATF6B (308496238): cyclic AMP-dependent transcription factor ATF-6 beta [K09049]
  PAX8 (308506129): paired box protein 8 [K09293]
  HSP90B1 (308502508): heat shock protein 90kDa beta [K09487]
  HSPA5 (308505425): endoplasmic reticulum chaperone BiP [K09490; EC 5.6.1.10]
  PDIA4 (308492802): protein disulfide-isomerase A4 [K09582; EC 5.3.4.1]
  LOC308488538 (308488538): asialoglycoprotein receptor 1 [K10063]
  TG (308507011): thyroglobulin [K10809]
  SLC26A4 (308510176): solute carrier family 26 (sodium-independent chloride/iodide transporter), member 4 [K14702]
  PRKCB (308493456): classical protein kinase C beta type [K19662; EC 2.7.11.13]
  PRKCG (308490169): classical protein kinase C gamma type [K19663; EC 2.7.11.13]

Name of this pathway: Thyroid hormone synthesis - Rhinolophus hipposideros (lesser horseshoe bat)
KEGG pathway rhii04918
Class: Organismal Systems > Endocrine system
